MapMan bin: Protein homeostasis > protein quality control > mitochondrial Hsp70 chaperone system > co-chaperone (Hsp40)
Species: Marchantia polymorpha
Database: MapMan bin assignment (PLAZA 5.0)
Identifier: 19.1.3.2
Parent bin: Protein homeostasis > protein quality control > mitochondrial Hsp70 chaperone system

Genes assigned to this bin (1):
- Mapoly0141s0005
